Riboflavin biosynthesis in Brevibacterium rongguiense

Class: Cofactor biosynthesis. Proteins placed by automatic annotation (unreviewed entries).

Sub-pathway: 2-hydroxy-3-oxobutyl phosphate from D-ribulose 5-phosphate
Step 1 of 1: 3,4-dihydroxy-2-butanone-4-phosphate synthase (EC 4.1.99.12); GTP cyclohydrolase II (EC 3.5.4.25). Genes: ribB (GSY69_05250, A0A6N9H5P3)
  D-ribulose 5-phosphate = (2S)-2-hydroxy-3-oxobutyl phosphate + formate + H(+) [RHEA:18457]
  GTP + 4 H2O = 2,5-diamino-6-hydroxy-4-(5-phosphoribosylamino)-pyrimidine + formate + 2 phosphate + 3 H(+) [RHEA:23704]

Sub-pathway: 5-amino-6-(D-ribitylamino)uracil from GTP
Step 2 of 4: diaminohydroxyphosphoribosylaminopyrimidine deaminase (EC 3.5.4.26); 5-amino-6-(5-phosphoribosylamino)uracil reductase (EC 1.1.1.193). Genes: ribD (GSY69_05260, A0A6N9H772)
  2,5-diamino-6-hydroxy-4-(5-phosphoribosylamino)-pyrimidine + H2O + H(+) = 5-amino-6-(5-phospho-D-ribosylamino)uracil + NH4(+) [RHEA:21868]
  5-amino-6-(5-phospho-D-ribitylamino)uracil + NADP(+) = 5-amino-6-(5-phospho-D-ribosylamino)uracil + NADPH + H(+) [RHEA:17845]

Sub-pathway: riboflavin from 2-hydroxy-3-oxobutyl phosphate and 5-amino-6-(D-ribitylamino)uracil
Step 1 of 2: 6,7-dimethyl-8-ribityllumazine synthase (EC 2.5.1.78). Genes: ribH (GSY69_05245, A0A6N9H619)
  (2S)-2-hydroxy-3-oxobutyl phosphate + 5-amino-6-(D-ribitylamino)uracil = 6,7-dimethyl-8-(1-D-ribityl)lumazine + phosphate + 2 H2O + H(+) [RHEA:26152]
